Pyruvate metabolism - Streptomyces fungicidicus
KEGG pathway sfug00620
Organism: Streptomyces fungicidicus (Prokaryotes > Bacteria > Actinomycetota > Streptomyces)
Projected from a reference pathway through KEGG orthologs, so not all of it need apply to this organism.
Class: Metabolism > Carbohydrate metabolism

## Pyruvate oxidation, pyruvate => acetyl-CoA (module M00307, complete in this genome)
1) Pyruvate + Thiamin diphosphate => 2-(alpha-Hydroxyethyl)thiamine diphosphate. Pyruvate + Thiamin diphosphate <=> 2-(alpha-Hydroxyethyl)thiamine diphosphate + CO2 (R00014, EC 1.2.4.1). Catalysed by pyruvate dehydrogenase E1 component subunit alpha: pdhA (CNQ36_31545); pyruvate dehydrogenase E1 component subunit beta: CNQ36_31540; pyruvate dehydrogenase E1 component: aceE (CNQ36_09740), aceE (CNQ36_10800).
2) 2-(alpha-Hydroxyethyl)thiamine diphosphate + Enzyme N6-(lipoyl)lysine <=> [Dihydrolipoyllysine-residue acetyltransferase] S-acetyldihydrolipoyllysine + Thiamin diphosphate (R03270, EC 1.2.4.1). Catalysed by pyruvate dehydrogenase E1 component subunit alpha: pdhA; pyruvate dehydrogenase E1 component subunit beta: CNQ36_31540; pyruvate dehydrogenase E1 component: aceE.
3) [Dihydrolipoyllysine-residue acetyltransferase] S-acetyldihydrolipoyllysine <=> Acetyl-CoA + Enzyme N6-(dihydrolipoyl)lysine. Acetyl-CoA + Enzyme N6-(dihydrolipoyl)lysine <=> CoA + [Dihydrolipoyllysine-residue acetyltransferase] S-acetyldihydrolipoyllysine (R02569, EC 2.3.1.12). Catalysed by pyruvate dehydrogenase E2 component (dihydrolipoyllysine-residue acetyltransferase): CNQ36_31535, sucB (CNQ36_09730).
Alternative to steps 1-3: Pyruvate => Acetyl-CoA. Pyruvate + CoA + NAD+ <=> Acetyl-CoA + CO2 + NADH + H+ (R00209, EC 1.2.1.104). Catalysed by pyruvate dehydrogenase E1 component subunit alpha: pdhA; pyruvate dehydrogenase E1 component subunit beta: CNQ36_31540; pyruvate dehydrogenase E1 component: aceE; dihydrolipoyl dehydrogenase: lpdA (CNQ36_09725); pyruvate dehydrogenase E2 component (dihydrolipoyllysine-residue acetyltransferase): CNQ36_31535, sucB. Alternatively: 2 Reduced ferredoxin + Acetyl-CoA + CO2 + 2 H+ <=> 2 Oxidized ferredoxin + Pyruvate + CoA (R01196, EC 1.2.7.11). Catalysed by 2-oxoglutarate/2-oxoacid ferredoxin oxidoreductase subunit alpha: CNQ36_20665, CNQ36_29730; 2-oxoglutarate/2-oxoacid ferredoxin oxidoreductase subunit beta: CNQ36_20660, CNQ36_29725.
4) Enzyme N6-(dihydrolipoyl)lysine <=> Enzyme N6-(lipoyl)lysine. Enzyme N6-(dihydrolipoyl)lysine + NAD+ <=> Enzyme N6-(lipoyl)lysine + NADH + H+ (R07618, EC 1.8.1.4). Catalysed by dihydrolipoyl dehydrogenase: lpdA.

## Phosphate acetyltransferase-acetate kinase pathway, acetyl-CoA => acetate (module M00579, complete in this genome)
1) Acetyl-CoA <=> Acetyl phosphate. Acetyl-CoA + Orthophosphate <=> CoA + Acetyl phosphate (R00230, EC 2.3.1.8). Catalysed by phosphate acetyltransferase: CNQ36_24725.
2) Acetyl phosphate <=> Acetate. ATP + Acetate <=> ADP + Acetyl phosphate (R00315, EC 2.7.2.1). Catalysed by acetate kinase: CNQ36_24720.

## CAM (Crassulacean acid metabolism), dark (module M00168, complete in this genome)
1) Phosphoenolpyruvate + CO2 => Oxaloacetate. Orthophosphate + Oxaloacetate <=> H2O + Phosphoenolpyruvate + CO2 (R00345, EC 4.1.1.31). Catalysed by phosphoenolpyruvate carboxylase: CNQ36_14295.
2) Oxaloacetate <=> (S)-Malate. (S)-Malate + NAD+ <=> Oxaloacetate + NADH + H+ (R00342, EC 1.1.1.37). Catalysed by malate dehydrogenase: CNQ36_21735.

## Further reactions
Pyruvate <=> Phosphoenolpyruvate. ATP + Pyruvate + Orthophosphate <=> AMP + Phosphoenolpyruvate + Diphosphate (R00206, EC 2.7.9.1). Catalysed by pyruvate, orthophosphate dikinase: CNQ36_31600, CNQ36_11325.
Phosphoenolpyruvate => Pyruvate. ATP + Pyruvate <=> ADP + Phosphoenolpyruvate (R00200, EC 2.7.1.40). Catalysed by pyruvate kinase: pyk (CNQ36_08900), pyk (CNQ36_24715).
Acetyl phosphate => Acetate. Acetyl phosphate + H2O <=> Acetate + Orthophosphate (R00317, EC 3.6.1.7). Catalysed by acylphosphatase: CNQ36_28100.
Acetate <=> Acetyl adenylate. ATP + Acetate <=> Diphosphate + Acetyl adenylate (R00316, EC 6.2.1.1). Catalysed by acetyl-CoA synthetase: CNQ36_31550, acs (CNQ36_19175), CNQ36_26500.
Acetyl adenylate <=> Acetyl-CoA. Acetyl adenylate + CoA <=> AMP + Acetyl-CoA (R00236, EC 6.2.1.1). Catalysed by acetyl-CoA synthetase: CNQ36_31550, acs, CNQ36_26500.
Acetyl-CoA => Acetoacetyl-CoA. 2 Acetyl-CoA <=> CoA + Acetoacetyl-CoA (R00238, EC 2.3.1.9). Catalysed by acetyl-CoA C-acetyltransferase: CNQ36_30875, CNQ36_01150, CNQ36_14075, CNQ36_20225, CNQ36_24605, CNQ36_29535.
Acetyl-CoA => (S)-Malate. (S)-Malate + CoA <=> Acetyl-CoA + H2O + Glyoxylate (R00472, EC 2.3.3.9). Catalysed by malate synthase: CNQ36_26685.
(S)-Malate <=> Pyruvate. (S)-Malate + NAD+ <=> Pyruvate + CO2 + NADH + H+ (R00214, EC 1.1.1.38). Catalysed by malate dehydrogenase (oxaloacetate-decarboxylating): CNQ36_13395, CNQ36_23900.
Pyruvate => Oxaloacetate. ATP + Pyruvate + HCO3- <=> ADP + Orthophosphate + Oxaloacetate (R00344, EC 6.4.1.1). Catalysed by pyruvate carboxylase: CNQ36_02025.
Pyruvate => Acetate. Pyruvate + Ubiquinone + H2O <=> Acetate + Ubiquinol + CO2 (R03145, EC 1.2.5.1). Catalysed by pyruvate dehydrogenase (quinone): CNQ36_03455, CNQ36_26365.
Acetyl-CoA => Malonyl-CoA. ATP + Acetyl-CoA + HCO3- <=> ADP + Orthophosphate + Malonyl-CoA (R00742, EC 6.4.1.2). Catalysed by acetyl-CoA/propionyl-CoA/long-chain acyl-CoA carboxylase, biotin carboxylase, biotin carboxyl carrier protein: CNQ36_22195.
Acetyl-CoA => alpha-Isopropylmalate. alpha-Isopropylmalate + CoA <=> Acetyl-CoA + 3-Methyl-2-oxobutanoic acid + H2O (R01213, EC 2.3.3.13). Catalysed by 2-isopropylmalate synthase: leuA (CNQ36_11475), CNQ36_27840.
(R)-Lactate <=> Pyruvate. (R)-Lactate + NAD+ <=> Pyruvate + NADH + H+ (R00704, EC 1.1.1.28). Catalysed by D-lactate dehydrogenase: CNQ36_09445.
Phosphoenolpyruvate => Pyruvate. Nucleoside triphosphate + Pyruvate <=> NDP + Phosphoenolpyruvate (R02320, EC 2.7.1.40). Catalysed by pyruvate kinase: pyk.
Oxaloacetate <=> Phosphoenolpyruvate. GTP + Oxaloacetate <=> GDP + Phosphoenolpyruvate + CO2 (R00431, EC 4.1.1.32). Catalysed by phosphoenolpyruvate carboxykinase (GTP): CNQ36_22430.
Oxaloacetate <=> Phosphoenolpyruvate. ITP + Oxaloacetate <=> IDP + Phosphoenolpyruvate + CO2 (R00726, EC 4.1.1.32). Catalysed by phosphoenolpyruvate carboxykinase (GTP): CNQ36_22430.
(S)-Malate <=> Fumarate. (S)-Malate <=> Fumarate + H2O (R01082, EC 4.2.1.2). Catalysed by fumarate hydratase, class I: CNQ36_22935; fumarate hydratase, class II: aspA (CNQ36_22890).
(S)-Lactate => Acetate. (S)-Lactate + Oxygen <=> Acetate + CO2 + H2O (R00319, EC 1.13.12.4). Catalysed by lactate 2-monooxygenase: CNQ36_02710.
Ethanol <=> Acetaldehyde. Ethanol + NADP+ <=> Acetaldehyde + NADPH + H+ (R00746, EC 1.1.1.2). Catalysed by alcohol dehydrogenase (NADP+): CNQ36_22290.
Acetaldehyde <=> Acetate. Acetaldehyde + NAD+ + H2O <=> Acetate + NADH + H+ (R00710, EC 1.2.1.3). Catalysed by aldehyde dehydrogenase (NAD+): CNQ36_07215, CNQ36_19360, CNQ36_22155.
Acetaldehyde <=> Acetate. Acetaldehyde + NADP+ + H2O <=> Acetate + NADPH + H+ (R00711, EC 1.2.1.-). Catalysed by aldehyde dehydrogenase: CNQ36_01390.
Ethanol <=> Acetaldehyde. Ethanol + NAD+ <=> Acetaldehyde + NADH + H+ (R00754, EC 1.1.1.1). Catalysed by S-(hydroxymethyl)glutathione dehydrogenase / alcohol dehydrogenase: CNQ36_07210; alcohol dehydrogenase, propanol-preferring: CNQ36_01275, CNQ36_14865.
(R)-S-Lactoylglutathione => (R)-Lactate. (R)-S-Lactoylglutathione + H2O <=> Glutathione + (R)-Lactate (R01736, EC 3.1.2.6). Catalysed by hydroxyacylglutathione hydrolase: CNQ36_00225, CNQ36_06060, CNQ36_17650.

## Compounds on the reference map, across all species
Pyruvate; Acetyl-CoA; Acetate; Oxaloacetate; Succinate; Formate; Thiamin diphosphate; Phosphoenolpyruvate; Malonyl-CoA; Acetaldehyde; Fumarate; (S)-Malate; (S)-Lactate; Acetyl phosphate; (R)-Lactate; Acetoacetyl-CoA; (S)-Lactaldehyde; Ethanol; Methylglyoxal; (R)-Lactaldehyde; (R)-2-Hydroxybutane-1,2,4-tricarboxylate; (R)-2-Ethylmalate; alpha-Isopropylmalate; Acetylenedicarboxylate; (R)-S-Lactoylglutathione; 2-Hydroxyethylenedicarboxylate; 2-(alpha-Hydroxyethyl)thiamine diphosphate; Acetyl adenylate; 2-Propylmalate; Enzyme N6-(lipoyl)lysine; Enzyme N6-(dihydrolipoyl)lysine; [Dihydrolipoyllysine-residue acetyltransferase] S-acetyldihydrolipoyllysine

## Modules complete in this genome
Phosphate acetyltransferase-acetate kinase pathway, acetyl-CoA => acetate (M00579)
CAM (Crassulacean acid metabolism), dark (M00168)
Pyruvate oxidation, pyruvate => acetyl-CoA (M00307)

## Related pathways
Glycolysis / Gluconeogenesis; Citrate cycle (TCA cycle); Fatty acid biosynthesis; Alanine, aspartate and glutamate metabolism; Glycine, serine and threonine metabolism; Valine, leucine and isoleucine biosynthesis; Lysine biosynthesis; Glyoxylate and dicarboxylate metabolism; Propanoate metabolism; Butanoate metabolism; Nicotinate and nicotinamide metabolism; Biosynthesis of enediyne antibiotics
